Pathway: Pentose phosphate pathway - Mycolicibacterium smegmatis MC2 155
KEGG pathway msm00030
Organism: Mycolicibacterium smegmatis MC2 155 (Prokaryotes > Bacteria > Actinomycetota > Mycolicibacterium)
Genes are placed on KEGG's reference pathway by orthology. The organism may not use every step.
Class: Metabolism > Carbohydrate metabolism

The pentose phosphate pathway is a process of glucose turnover that produces NADPH as reducing equivalents and pentoses as essential parts of nucleotides. There are two different phases in the pathway. One is irreversible oxidative phase in which glucose-6P is converted to ribulose-5P by oxidative decarboxylation, and NADPH is generated. The other is reversible non-oxidative phase in which phosphorylated sugars are interconverted to generate xylulose-5P, ribulose-5P, and ribose-5P. Phosphoribosyl pyrophosphate (PRPP) formed from ribose-5P is an activated compound used in the biosynthesis of histidine and purine/pyrimidine nucleotides. This pathway map also shows the Entner-Doudoroff pathway where 6-P-gluconate is dehydrated and then cleaved into pyruvate and glyceraldehyde-3P.

## Entner-Doudoroff pathway, glucose-6P => glyceraldehyde-3P + pyruvate (module M00008, complete in this genome)
1) beta-D-Glucose 6-phosphate => D-Glucono-1,5-lactone 6-phosphate. beta-D-Glucose 6-phosphate + NADP+ <=> D-Glucono-1,5-lactone 6-phosphate + NADPH + H+ (R02736, EC 1.1.1.363, 1.1.1.49). Catalysed by glucose-6-phosphate 1-dehydrogenase: zwf (MSMEG_0314), zwf (MSMEG_3101).
2) D-Glucono-1,5-lactone 6-phosphate => 6-Phospho-D-gluconate. D-Glucono-1,5-lactone 6-phosphate + H2O <=> 6-Phospho-D-gluconate (R02035, EC 3.1.1.31). Catalysed by 6-phosphogluconolactonase: pgl (MSMEG_3099).
3) 6-Phospho-D-gluconate => 2-Dehydro-3-deoxy-6-phospho-D-gluconate. 6-Phospho-D-gluconate <=> 2-Dehydro-3-deoxy-6-phospho-D-gluconate + H2O (R02036, EC 4.2.1.12). Catalysed by phosphogluconate dehydratase: edd (MSMEG_0313).
4) 2-Dehydro-3-deoxy-6-phospho-D-gluconate <=> D-Glyceraldehyde 3-phosphate + Pyruvate (R05605, EC 4.1.2.14). Catalysed by 2-dehydro-3-deoxyphosphogluconate aldolase / (4S)-4-hydroxy-2-oxoglutarate aldolase: eda (MSMEG_0312), eda (MSMEG_3788).

## Pentose phosphate pathway, non-oxidative phase, fructose-6P => ribose-5P (module M00007, complete in this genome)
1) D-Fructose 6-phosphate + D-Glyceraldehyde 3-phosphate <=> D-Erythrose 4-phosphate + D-Xylulose 5-phosphate. Reaction R01067. No gene is listed for this step.
2) D-Erythrose 4-phosphate + D-Fructose 6-phosphate <=> Sedoheptulose 7-phosphate + D-Glyceraldehyde 3-phosphate. Sedoheptulose 7-phosphate + D-Glyceraldehyde 3-phosphate <=> D-Erythrose 4-phosphate + D-Fructose 6-phosphate (R08575, EC 2.2.1.2). Catalysed by transaldolase: tal (MSMEG_3102), tal (MSMEG_4415).
3) Sedoheptulose 7-phosphate + D-Glyceraldehyde 3-phosphate <=> D-Ribose 5-phosphate + D-Xylulose 5-phosphate. Reaction R01641. No gene is listed for this step.
4) D-Xylulose 5-phosphate <=> D-Ribulose 5-phosphate. D-Ribulose 5-phosphate <=> D-Xylulose 5-phosphate (R01529, EC 5.1.3.1). Catalysed by ribulose-phosphate 3-epimerase: rpe (MSMEG_3066).
5) D-Ribulose 5-phosphate <=> D-Ribose 5-phosphate. D-Ribose 5-phosphate <=> D-Ribulose 5-phosphate (R01056, EC 5.3.1.6). Catalysed by ribose 5-phosphate isomerase B: MSMEG_3272, MSMEG_4684, MSMEG_6787.

## Pentose phosphate pathway (Pentose phosphate cycle) (module M00004, partly present)
1) beta-D-Glucose 6-phosphate => D-Glucono-1,5-lactone 6-phosphate. Reaction R02736 (zwf), as in step 1 of module M00008. Alternatively: beta-D-Glucose 6-phosphate + NAD+ <=> D-Glucono-1,5-lactone 6-phosphate + NADH + H+ (R10907, EC 1.1.1.363). Catalysed by glucose-6-phosphate 1-dehydrogenase: zwf.
2) D-Glucono-1,5-lactone 6-phosphate => 6-Phospho-D-gluconate. Reaction R02035 (pgl), as in step 2 of module M00008.
3) 6-Phospho-D-gluconate => D-Ribulose 5-phosphate. Reaction R01528 or R10221. No gene is listed for this step.
4) D-Ribulose 5-phosphate <=> D-Xylulose 5-phosphate. Reaction R01529 (rpe), as in step 4 of module M00007.
5) From the product of step 3: D-Ribulose 5-phosphate <=> D-Ribose 5-phosphate. Reaction R01056 (MSMEG_3272, MSMEG_4684, MSMEG_6787), as in step 5 of module M00007.
6) D-Ribose 5-phosphate + D-Xylulose 5-phosphate <=> Sedoheptulose 7-phosphate + D-Glyceraldehyde 3-phosphate. Reaction R01641. No gene is listed for this step.
7) Sedoheptulose 7-phosphate + D-Glyceraldehyde 3-phosphate <=> D-Erythrose 4-phosphate + D-Fructose 6-phosphate. Reaction R08575 (tal), as in step 2 of module M00007.
8) D-Erythrose 4-phosphate + D-Xylulose 5-phosphate <=> D-Fructose 6-phosphate + D-Glyceraldehyde 3-phosphate. Reaction R01067. No gene is listed for this step.
9) D-Fructose 6-phosphate <=> alpha-D-Glucose 6-phosphate. alpha-D-Glucose 6-phosphate <=> D-Fructose 6-phosphate (R13199, EC 5.3.1.9). Catalysed by glucose-6-phosphate isomerase: pgi (MSMEG_5541).
10) alpha-D-Glucose 6-phosphate <=> beta-D-Glucose 6-phosphate (R02739, EC 5.3.1.9). Catalysed by glucose-6-phosphate isomerase: pgi.

## Formaldehyde assimilation, ribulose monophosphate pathway (module M00345, partly present)
1) D-Ribulose 5-phosphate + Formaldehyde <=> D-arabino-Hex-3-ulose 6-phosphate. Reaction R05338. No gene is listed for this step.
2) D-arabino-Hex-3-ulose 6-phosphate <=> D-Fructose 6-phosphate. Reaction R05339. No gene is listed for this step.
3) D-Fructose 6-phosphate => D-Fructose 1,6-bisphosphate. ATP + D-Fructose 6-phosphate <=> ADP + D-Fructose 1,6-bisphosphate (R00756, EC 2.7.1.11). Catalysed by 6-phosphofructokinase 2: MSMEG_3947.
4) D-Fructose 1,6-bisphosphate <=> D-Glyceraldehyde 3-phosphate. D-Fructose 1,6-bisphosphate <=> Glycerone phosphate + D-Glyceraldehyde 3-phosphate (R01068, EC 4.1.2.13). Catalysed by fructose-bisphosphate aldolase, class I: MSMEG_3507; fructose-bisphosphate aldolase, class II: fbaA (MSMEG_0752), MSMEG_1375.

## Further reactions
- D-Xylulose 5-phosphate => D-Glyceraldehyde 3-phosphate. D-Xylulose 5-phosphate + Orthophosphate <=> Acetyl phosphate + D-Glyceraldehyde 3-phosphate + H2O (R01621, EC 4.1.2.9). Catalysed by xylulose-5-phosphate/fructose-6-phosphate phosphoketolase: xfp (MSMEG_3611).
- D-Fructose 1,6-bisphosphate => D-Fructose 6-phosphate. D-Fructose 1,6-bisphosphate + H2O <=> D-Fructose 6-phosphate + Orthophosphate (R00762, EC 3.1.3.11). Catalysed by fructose-1,6-bisphosphatase II: glpX (MSMEG_5239).
- alpha-D-Glucose 6-phosphate <=> beta-D-Fructose 6-phosphate (R02740, EC 5.3.1.9). Catalysed by glucose-6-phosphate isomerase: pgi.
- D-Gluconic acid => 6-Phospho-D-gluconate. ATP + D-Gluconic acid <=> ADP + 6-Phospho-D-gluconate (R01737, EC 2.7.1.12). Catalysed by gluconokinase: aroK (MSMEG_0453).
- D-Glucono-1,5-lactone => D-Gluconic acid. D-Glucono-1,5-lactone + H2O <=> D-Gluconic acid (R01519, EC 3.1.1.17). Catalysed by gluconolactonase: MSMEG_1274.
- D-Ribose <=> D-Ribose 5-phosphate. ATP + D-Ribose <=> ADP + D-Ribose 5-phosphate (R01051, EC 2.7.1.15). Catalysed by ribokinase: rbsK (MSMEG_4585).
- alpha-D-Ribose 1-phosphate <=> D-Ribose 5-phosphate (R01057, EC 5.4.2.2). Catalysed by phosphoglucomutase: pgm (MSMEG_2136).
- 2-Deoxy-D-ribose 5-phosphate <=> D-Glyceraldehyde 3-phosphate. 2-Deoxy-D-ribose 5-phosphate <=> D-Glyceraldehyde 3-phosphate + Acetaldehyde (R01066, EC 4.1.2.4). Catalysed by deoxyribose-phosphate aldolase: deoC (MSMEG_0922), deoC (MSMEG_3089).
- Deoxyribose <=> 2-Deoxy-D-ribose 5-phosphate. 2-Deoxy-D-ribose 5-phosphate + ADP <=> Deoxyribose + ATP (R02750, EC 2.7.1.15). Catalysed by ribokinase: rbsK.

## Other genes on the map
- MSMEG_0002
- MSMEG_1926
- MSMEG_2165
- MSMEG_2166
- MSMEG_2908
- MSMEG_3103
- MSMEG_3632
- MSMEG_3785
- MSMEG_4436
- MSMEG_5427

## Modules complete in this genome
- Pentose phosphate pathway, non-oxidative phase, fructose-6P => ribose-5P (M00007)
- Entner-Doudoroff pathway, glucose-6P => glyceraldehyde-3P + pyruvate (M00008)
